Organism: Chlorobaculum tepidum TLS. Proteins placed by automatic annotation (unreviewed entries).

Sub-pathway: L-histidine from 5-phospho-alpha-D-ribose 1-diphosphate
Step 8 of 9: histidinol-phosphatase (EC 3.1.3.15). Genes: imp (CT1430, Q8KCJ1)
  L-histidinol phosphate + H2O = L-histidinol + phosphate [RHEA:14465]

Pathway: L-histidine biosynthesis (amino-acid biosynthesis) in Chlorobaculum tepidum TLS.
